Fatty acid biosynthesis in Planktotalea frisia

Class: Lipid metabolism. Proteins placed by automatic annotation (unreviewed entries).

Member: enoyl-[acyl-carrier-protein] reductase (NADH) (EC 1.3.1.9). Genes: fabI_2 (PFRI_16040, A0A1L9NYC8), fabI_1 (PFRI_02610, A0A1L9P1R8)
  a 2,3-saturated acyl-[ACP] + NAD(+) = a (2E)-enoyl-[ACP] + NADH + H(+) [RHEA:10240]
Member: beta-ketoacyl-[acyl-carrier-protein] synthase III (EC 2.3.1.180). Genes: fabH (PFRI_24440, A0A1L9NVJ0)
  malonyl-[ACP] + acetyl-CoA + H(+) = 3-oxobutanoyl-[ACP] + CO2 + CoA [RHEA:12080]
Member: 3-hydroxyacyl-[acyl-carrier-protein] dehydratase (EC 4.2.1.59). Genes: fabA (PFRI_02550, A0A1L9P1U2)
  a (3R)-hydroxyacyl-[ACP] = a (2E)-enoyl-[ACP] + H2O [RHEA:13097]
Member: 3-oxoacyl-[acyl-carrier-protein] reductase (EC 1.1.1.100). Genes: fabG_11 (PFRI_24240, A0A1L9NVQ3)
  a (3R)-hydroxyacyl-[ACP] + NADP(+) = a 3-oxoacyl-[ACP] + NADPH + H(+) [RHEA:17397]
Member: beta-ketoacyl-[acyl-carrier-protein] synthase I (EC 2.3.1.41); beta-ketoacyl-[acyl-carrier-protein] synthase II (EC 2.3.1.179). Genes: fabF_2 (PFRI_24200, A0A1L9NVQ8)
  a fatty acyl-[ACP] + malonyl-[ACP] + H(+) = a 3-oxoacyl-[ACP] + holo-[ACP] + CO2 [RHEA:22836]
  (9Z)-hexadecenoyl-[ACP] + malonyl-[ACP] + H(+) = 3-oxo-(11Z)-octadecenoyl-[ACP] + holo-[ACP] + CO2 [RHEA:55040]
Other members. Genes: accB (PFRI_27100, A0A1L9NV47), acpP_2 (PFRI_24230, A0A1L9NVU5)
